# Phytohormone action > brassinosteroid > perception and signal transduction > receptor complex > signalling protein kinase (BSK)

Organism: Chenopodium quinoa
Source: MapMan bin assignment (PLAZA 5.0)

Genes assigned to this bin (12):
AUR62041588, LOC110731516, LOC110740112, AUR62010671, AUR62043000, LOC110713927, LOC110702433, LOC110683376, LOC110688343, LOC110699050, LOC110711085, LOC110738570

Identifier: 11.3.2.1.4
Parent bin: Phytohormone action > brassinosteroid > perception and signal transduction > receptor complex
